Ppip5k1
Organism: Mus musculus (translated from human by orthology)
Evidence: text mining, prediction, high-throughput screens or automatic expansion of pathway diagrams; not curated as such by hand
Identifier: A2ARP1
Protein name: Inositol hexakisphosphate and diphosphoinositol-pentakisphosphate kinase 1

Text-mined or predicted regulation:
Transcription factors without a cited paper, each regulates transcription of Ppip5k1: Cebpa [PAZAR, DoRothEA confidence D]